Biosynthesis of type II polyketide backbone - Nocardia vulneris
KEGG pathway nvu01056
Organism: Nocardia vulneris (Prokaryotes > Bacteria > Actinomycetota > Nocardia)
Genes are placed on KEGG's reference pathway by orthology. The organism may not use every step.
Only part of this genome's gene assignments is listed here.
Class: Metabolism > Metabolism of terpenoids and polyketides

Reactions
  Malonyl-CoA => 3,5,7,9,11,13,15-Heptaoxo-hexadecanoyl-[acp]. 8 Malonyl-CoA + Acyl-carrier protein <=> 3,5,7,9,11,13,15-Heptaoxo-hexadecanoyl-[acp] + 8 CO2 + 8 CoA (R09258, EC 2.3.1.-). Catalysed by minimal PKS ketosynthase (KS/KS alpha): V7968_14835; minimal PKS acyl carrier protein: V7968_14845.
  3,5,7,9,11,13,15-Heptaoxo-hexadecanoyl-[acp] <=> 7,9,12-Octaketide intermediate 1 (R09259). Catalysed by minimal PKS ketosynthase (KS/KS alpha): V7968_14835; minimal PKS acyl carrier protein: V7968_14845.
  7,9,12-Octaketide intermediate 1 => 7,9,12-Octaketide intermediate 2. 7,9,12-Octaketide intermediate 1 + NADPH + H+ <=> 7,9,12-Octaketide intermediate 2 + NADP+ (R09262, EC 1.1.1.-). Catalysed by ketoreductase: fabG (V7968_14850).
  Malonamoyl-[acyl-carrier protein] + Malonyl-CoA => 18-Carbamoyl-3,5,7,9,11,13,15,17-octaoxooctadecanoyl-[acp]. Malonamoyl-[acyl-carrier protein] + 8 Malonyl-CoA <=> 18-Carbamoyl-3,5,7,9,11,13,15,17-octaoxooctadecanoyl-[acp] + 8 CO2 + 8 CoA (R11516, EC 2.3.1.260). Catalysed by minimal PKS ketosynthase (KS/KS alpha): V7968_14835; minimal PKS acyl carrier protein: V7968_14845.
  18-Carbamoyl-3,5,7,9,11,13,15,17-octaoxooctadecanoyl-[acp] => C-9 Reduced nonaketamide. 18-Carbamoyl-3,5,7,9,11,13,15,17-octaoxooctadecanoyl-[acp] + NADPH + H+ <=> C-9 Reduced nonaketamide + NADP+ (R06642, EC 1.1.1.-). Catalysed by ketoreductase: fabG.
  Malonyl-CoA => 3,5,7,9,11,13,15,17,19-Nonaoxo-eicosanoyl-[acp]. 10 Malonyl-CoA + Acyl-carrier protein <=> 3,5,7,9,11,13,15,17,19-Nonaoxo-eicosanoyl-[acp] + 10 CO2 + 10 CoA (R06643, EC 2.3.1.235, 2.3.1.-). Catalysed by minimal PKS ketosynthase (KS/KS alpha): V7968_14835; minimal PKS acyl carrier protein: V7968_14845.
  7,9,12-Decaketide intermediate 1 => 7,9,12-Decaketide intermediate 2. 7,9,12-Decaketide intermediate 1 + NADPH + H+ <=> 7,9,12-Decaketide intermediate 2 + NADP+ (R09263, EC 1.1.1.-). Catalysed by ketoreductase: fabG.
  Acetyl-CoA + Malonyl-CoA => 3,5,7,9,11,13,15-Heptaoxo-hexadecanoyl-[acp]. Acetyl-CoA + 7 Malonyl-CoA + Acyl-carrier protein <=> 3,5,7,9,11,13,15-Heptaoxo-hexadecanoyl-[acp] + 7 CO2 + 7 CoA (R06635, EC 2.3.1.-). Catalysed by minimal PKS ketosynthase (KS/KS alpha): V7968_14835; minimal PKS acyl carrier protein: V7968_14845.
  Butanoyl-CoA + Malonyl-CoA => 3,5,7,9,11,13,15-Heptaoxo-octadecanoyl-[acp]. Butanoyl-CoA + 7 Malonyl-CoA + Acyl-carrier protein <=> 3,5,7,9,11,13,15-Heptaoxo-octadecanoyl-[acp] + 7 CO2 + 7 CoA (R06637, EC 2.3.1.-). Catalysed by minimal PKS ketosynthase (KS/KS alpha): V7968_14835; minimal PKS acyl carrier protein: V7968_14845.
  Malonyl-CoA + Propanoyl-CoA => 3,5,7,9,11,13,15,17,19-Nonaoxo-henicosanoyl-[acp]. Propanoyl-CoA + 9 Malonyl-CoA + Acyl-carrier protein <=> 3,5,7,9,11,13,15,17,19-Nonaoxo-henicosanoyl-[acp] + 9 CO2 + 9 CoA (R06644, EC 2.3.1.-). Catalysed by minimal PKS ketosynthase (KS/KS alpha): V7968_14835; minimal PKS acyl carrier protein: V7968_14845.
  Links 7,9,12-Decaketide intermediate 4 and 7,9,12-Decaketide intermediate 5. 7,9,12-Decaketide intermediate 4 + NADPH + H+ <=> 7,9,12-Decaketide intermediate 5 + NADP+ (R09264, EC 1.1.1.-). Catalysed by ketoreductase: fabG.
  Butanoyl-CoA + Malonyl-CoA => 3,5,7,9,11,13,15,17,19-Nonaoxo-docosanoyl-[acp]. Butanoyl-CoA + 9 Malonyl-CoA + Acyl-carrier protein <=> 3,5,7,9,11,13,15,17,19-Nonaoxo-docosanoyl-[acp] + 9 CO2 + 9 CoA (R06645, EC 2.3.1.-). Catalysed by minimal PKS ketosynthase (KS/KS alpha): V7968_14835; minimal PKS acyl carrier protein: V7968_14845.
